# Carbohydrate metabolism > sucrose metabolism > degradation > invertase activities > vacuolar invertase inhibitor (VIF1)

Organism: Chenopodium quinoa
Source: MapMan bin assignment (MapMan store resource 546)

Genes assigned to this bin (2):
- aur62038151-ra
- aur62009839-ra

Identifier: 3.1.4.1.5
Parent bin: Carbohydrate metabolism > sucrose metabolism > degradation > invertase activities
